glutathione conjugation pathway
Pan paniscus, Rat Genome Database Pathway Ontology annotations

The glutathione conjugation of endogenous and exogenous electrophilic compounds represents a major pathway phase II biotransformation. The glutathione conjugates may either be excreted or undergo further processing.

Identifier: PW:0000373
Parent terms: is a oxidative stress response pathway; is a phase II biotransformation pathway
Evidence codes: ISO sequence orthology

Genes annotated directly (5):
- GSTA4 (glutathione S-transferase alpha 4): ISO PMID:10720752; ISO PMID:11018474
- GSTM1 (glutathione S-transferase mu 1): ISO PMID:10720752
- GSTM2 (glutathione S-transferase mu 2): ISO PMID:10720752; ISO PMID:12624007
- GSTO2 (glutathione S-transferase omega 2): ISO PMID:10720752
- GSTP1 (glutathione S-transferase pi 1): ISO PMID:11018474
